Organism: Trichechus manatus latirostris. Proteins placed by automatic annotation (unreviewed entries).

Sub-pathway: L-asparagine from L-aspartate (L-Gln route)
Step 1 of 1: asparagine synthase (glutamine-hydrolyzing) (EC 6.3.5.4). Genes: ASNS (A0A2Y9RMB0)
  L-aspartate + L-glutamine + ATP + H2O = L-asparagine + L-glutamate + AMP + diphosphate + H(+) [RHEA:12228]

Pathway: L-asparagine biosynthesis (amino-acid biosynthesis) in Trichechus manatus latirostris.
